LOC105159076 targets
Sesamum indicum, PlantRegMap

Product: homeotic protein knotted-1
Method: promoter motif matches that lie in conserved elements or pass the FunTFBS conservation filter

Targets with a functional binding site (FunTFBS) (355):
LOC105155509, LOC105155530, LOC105155699, LOC105155995, LOC105156077, LOC105156165, LOC105156171, LOC105156330, LOC105156352, LOC105156378, LOC105156412, LOC105156488, LOC105156530, LOC105156549, LOC105156642, LOC105156753, LOC105156836, LOC105156839, LOC105156845, LOC105156924, LOC105156967, LOC105156991, LOC105156998, LOC105157011, LOC105157032,
LOC105157099, LOC105157117, LOC105157182, LOC105157200, LOC105157221, LOC105157339, LOC105157409, LOC105157558, LOC105157579, LOC105157619, LOC105157656, LOC105157676, LOC105157726, LOC105157748, LOC105157770, LOC105157893, LOC105157897, LOC105157924, LOC105157956, LOC105158039, LOC105158041, LOC105158060, LOC105158116, LOC105158231, LOC105158237,
LOC105158241, LOC105158243, LOC105158244, LOC105158274, LOC105158427, LOC105158465, LOC105158477, LOC105158481, LOC105158499, LOC105158565, LOC105158586, LOC105158654, LOC105158852, LOC105158859, LOC105158921, LOC105158968, LOC105159051, LOC105159085, LOC105159155, LOC105159494, LOC105159643, LOC105159757, LOC105159760, LOC105159831, LOC105159962,
LOC105160011, LOC105160140, LOC105160215, LOC105160244, LOC105160275, LOC105160477, LOC105160486, LOC105160517, LOC105160575, LOC105160688, LOC105160798, LOC105160815, LOC105160878, LOC105160968, LOC105160981, LOC105161095, LOC105161150, LOC105161351, LOC105161427, LOC105161435, LOC105161460, LOC105161512, LOC105161560, LOC105161631, LOC105161647,
LOC105161657, LOC105161674, LOC105161694, LOC105161709, LOC105161718, LOC105161760, LOC105161775, LOC105161836, LOC105161991, LOC105162017, LOC105162057, LOC105162085, LOC105162096, LOC105162148, LOC105162237, LOC105162378, LOC105162460, LOC105162461, LOC105162510, LOC105162551, LOC105162561, LOC105162675, LOC105162696, LOC105162810, LOC105162833,
LOC105162844, LOC105162924, LOC105162930, LOC105162952, LOC105162954, LOC105162998, LOC105163038, LOC105163039, LOC105163095, LOC105163164, LOC105163230, LOC105163412, LOC105163477, LOC105163478, LOC105163521, LOC105163605, LOC105163635, LOC105163686, LOC105163857, LOC105163948, LOC105164084, LOC105164189, LOC105164240, LOC105164334, LOC105164335,
LOC105164468, LOC105164472, LOC105164481, LOC105164503, LOC105164519, LOC105164577, LOC105164679, LOC105164808, LOC105164817, LOC105164931, LOC105165278, LOC105165302, LOC105165307, LOC105165312, LOC105165334, LOC105165394, LOC105165418, LOC105165497, LOC105165548, LOC105165615, LOC105165710, LOC105165772, LOC105165787, LOC105165854, LOC105165916,
LOC105166000, LOC105166002, LOC105166075, LOC105166122, LOC105166296, LOC105166329, LOC105166388, LOC105166526, LOC105166580, LOC105166689, LOC105166709, LOC105166715, LOC105166798, LOC105166807, LOC105166869, LOC105166916, LOC105166931, LOC105166952, LOC105166967, LOC105166976, LOC105166989, LOC105167019, LOC105167156, LOC105167202, LOC105167218,
LOC105167574, LOC105167608, LOC105167757, LOC105167844, LOC105168004, LOC105168093, LOC105168094, LOC105168145, LOC105168149, LOC105168158, LOC105168161, LOC105168178, LOC105168252, LOC105168296, LOC105168308, LOC105168338, LOC105168446, LOC105168462, LOC105168698, LOC105168718, LOC105168719, LOC105168834, LOC105168895, LOC105169024, LOC105169168,
LOC105169221, LOC105169298, LOC105169385, LOC105169396, LOC105169418, LOC105169552, LOC105169670, LOC105169915, LOC105169961, LOC105170344, LOC105170384, LOC105170556, LOC105170580, LOC105170659, LOC105170676, LOC105170837, LOC105170851, LOC105170919, LOC105170922, LOC105170945, LOC105171001, LOC105171010, LOC105171062, LOC105171101, LOC105171315,
LOC105171319, LOC105171336, LOC105171399, LOC105171441, LOC105171510, LOC105171569, LOC105171656, LOC105171953, LOC105172105, LOC105172203, LOC105172261, LOC105172408, LOC105172473, LOC105172594, LOC105172675, LOC105172724, LOC105172731, LOC105172832, LOC105173036, LOC105173049, LOC105173051, LOC105173144, LOC105173319, LOC105173391, LOC105173398,
LOC105173429, LOC105173565, LOC105173596, LOC105173604, LOC105173799, LOC105173862, LOC105173889, LOC105173957, LOC105173977, LOC105174229, LOC105174511, LOC105174516, LOC105174642, LOC105174741, LOC105174842, LOC105174886, LOC105174914, LOC105174939, LOC105175178, LOC105175186, LOC105175414, LOC105175640, LOC105175703, LOC105175721, LOC105175942,
LOC105176068, LOC105176095, LOC105176193, LOC105176294, LOC105176328, LOC105176402, LOC105176426, LOC105176470, LOC105176491, LOC105176500, LOC105176574, LOC105176591, LOC105176706, LOC105176711, LOC105176792, LOC105176883, LOC105176910, LOC105177083, LOC105177195, LOC105177230, LOC105177314, LOC105177378, LOC105177720, LOC105177793, LOC105177804,
LOC105178031, LOC105178259, LOC105178263, LOC105178388, LOC105178456, LOC105178630, LOC105178652, LOC105178661, LOC105178841, LOC105178847, LOC105178955, LOC105179004, LOC105179057, LOC105179083, LOC105179555, LOC105179632, LOC105179724, LOC105179819, LOC105179855, LOC105179999, LOC105180002, LOC105180242, rrn16, tRNA-Ile, tRNA-Val,
TRNAA-CGC, TRNAL-CAG, TRNAP-AGG, TRNAP-UGG, TRNAT-UGU

Targets with a motif in a conserved element (1192):
atpF LOC105155180 LOC105155242 LOC105155372 LOC105155386 LOC105155429 LOC105155456 LOC105155492 LOC105155507 LOC105155578 LOC105155606 LOC105155622 LOC105155627 LOC105155640 LOC105155658 LOC105155662 LOC105155673 LOC105155678 LOC105155682 LOC105155693 LOC105155771 LOC105155779 LOC105155790 LOC105155796 LOC105155805
LOC105155823 LOC105155848 LOC105155881 LOC105155903 LOC105155905 LOC105155935 LOC105155973 LOC105155989 LOC105156002 LOC105156012 LOC105156111 LOC105156153 LOC105156158 LOC105156162 LOC105156175 LOC105156177 LOC105156186 LOC105156194 LOC105156226 LOC105156285 LOC105156290 LOC105156312 LOC105156313 LOC105156316 LOC105156360
LOC105156376 LOC105156415 LOC105156420 LOC105156423 LOC105156436 LOC105156461 LOC105156487 LOC105156502 LOC105156510 LOC105156531 LOC105156546 LOC105156547 LOC105156565 LOC105156573 LOC105156575 LOC105156596 LOC105156655 LOC105156720 LOC105156730 LOC105156774 LOC105156780 LOC105156902 LOC105156903 LOC105156961 LOC105156968
LOC105156974 LOC105156992 LOC105157009 LOC105157015 LOC105157019 LOC105157021 LOC105157024 LOC105157114 LOC105157131 LOC105157140 LOC105157145 LOC105157149 LOC105157157 LOC105157183 LOC105157198 LOC105157202 LOC105157209 LOC105157250 LOC105157257 LOC105157291 LOC105157297 LOC105157364 LOC105157391 LOC105157400 LOC105157441
LOC105157454 LOC105157459 LOC105157499 LOC105157536 LOC105157542 LOC105157543 LOC105157553 LOC105157570 LOC105157571 LOC105157573 LOC105157608 LOC105157618 LOC105157625 LOC105157626 LOC105157647 LOC105157689 LOC105157716 LOC105157717 LOC105157725 LOC105157776 LOC105157777 LOC105157834 LOC105157837 LOC105157888 LOC105157890
LOC105157908 LOC105157926 LOC105157929 LOC105157931 LOC105157932 LOC105157941 LOC105157953 LOC105157958 LOC105157971 LOC105158027 LOC105158030 LOC105158033 LOC105158035 LOC105158077 LOC105158081 LOC105158089 LOC105158134 LOC105158147 LOC105158202 LOC105158218 LOC105158258 LOC105158260 LOC105158277 LOC105158300 LOC105158307
LOC105158310 LOC105158311 LOC105158319 LOC105158331 LOC105158337 LOC105158340 LOC105158349 LOC105158356 LOC105158374 LOC105158390 LOC105158414 LOC105158418 LOC105158430 LOC105158451 LOC105158457 LOC105158471 LOC105158505 LOC105158524 LOC105158529 LOC105158569 LOC105158661 LOC105158709 LOC105158719 LOC105158740 LOC105158746
LOC105158779 LOC105158816 LOC105158820 LOC105158828 LOC105158856 LOC105158888 LOC105158892 LOC105158935 LOC105158961 LOC105159003 LOC105159010 LOC105159020 LOC105159027 LOC105159030 LOC105159086 LOC105159087 LOC105159094 LOC105159095 LOC105159113 LOC105159114 LOC105159139 LOC105159143 LOC105159151 LOC105159201 LOC105159214
LOC105159230 LOC105159254 LOC105159258 LOC105159337 LOC105159346 LOC105159404 LOC105159406 LOC105159444 LOC105159483 LOC105159491 LOC105159506 LOC105159526 LOC105159557 LOC105159573 LOC105159585 LOC105159618 LOC105159627 LOC105159629 LOC105159649 LOC105159669 LOC105159701 LOC105159703 LOC105159723 LOC105159724 LOC105159734
LOC105159745 LOC105159754 LOC105159762 LOC105159764 LOC105159789 LOC105159823 LOC105159864 LOC105159880 LOC105159890 LOC105159910 LOC105159912 LOC105159919 LOC105159922 LOC105159924 LOC105159935 LOC105159946 LOC105159948 LOC105159949 LOC105159955 LOC105159956 LOC105159959 LOC105159965 LOC105160000 LOC105160003 LOC105160025
LOC105160046 LOC105160054 LOC105160056 LOC105160064 LOC105160088 LOC105160103 LOC105160125 LOC105160158 LOC105160160 LOC105160164 LOC105160166 LOC105160180 LOC105160192 LOC105160194 LOC105160195 LOC105160202 LOC105160204 LOC105160205 LOC105160230 LOC105160277 LOC105160319 LOC105160322 LOC105160342 LOC105160367 LOC105160368
LOC105160369 LOC105160400 LOC105160409 LOC105160423 LOC105160492 LOC105160501 LOC105160509 LOC105160536 LOC105160551 LOC105160562 LOC105160572 LOC105160618 LOC105160622 LOC105160646 LOC105160676 LOC105160683 LOC105160690 LOC105160693 LOC105160700 LOC105160706 LOC105160721 LOC105160736 LOC105160744 LOC105160750 LOC105160769
LOC105160776 LOC105160783 LOC105160795 LOC105160812 LOC105160836 LOC105160848 LOC105160856 LOC105160860 LOC105160869 LOC105160872 LOC105160879 LOC105160893 LOC105160902 LOC105160903 LOC105160904 LOC105160906 LOC105160918 LOC105160927 LOC105160935 LOC105160939 LOC105160982 LOC105161001 LOC105161026 LOC105161039 LOC105161086
LOC105161087 LOC105161096 LOC105161101 LOC105161106 LOC105161115 LOC105161122 LOC105161131 LOC105161140 LOC105161179 LOC105161184 LOC105161187 LOC105161197 LOC105161211 LOC105161239 LOC105161278 LOC105161279 LOC105161280 LOC105161289 LOC105161291 LOC105161293 LOC105161295 LOC105161303 LOC105161312 LOC105161319 LOC105161330
LOC105161331 LOC105161342 LOC105161359 LOC105161379 LOC105161408 LOC105161410 LOC105161444 LOC105161453 LOC105161457 LOC105161472 LOC105161474 LOC105161483 LOC105161497 LOC105161579 LOC105161586 LOC105161630 LOC105161652 LOC105161680 LOC105161690 LOC105161705 LOC105161735 LOC105161753 LOC105161761 LOC105161762 LOC105161782
LOC105161797 LOC105161802 LOC105161839 LOC105161869 LOC105161871 LOC105161888 LOC105161902 LOC105161915 LOC105161916 LOC105161917 LOC105161920 LOC105161967 LOC105161970 LOC105162010 LOC105162018 LOC105162021 LOC105162027 LOC105162066 LOC105162112 LOC105162144 LOC105162145 LOC105162150 LOC105162170 LOC105162171 LOC105162217
LOC105162220 LOC105162244 LOC105162279 LOC105162291 LOC105162301 LOC105162312 LOC105162355 LOC105162356 LOC105162387 LOC105162388 LOC105162398 LOC105162425 LOC105162476 LOC105162482 LOC105162488 LOC105162489 LOC105162514 LOC105162520 LOC105162523 LOC105162526 LOC105162539 LOC105162560 LOC105162566 LOC105162592 LOC105162607
LOC105162614 LOC105162650 LOC105162699 LOC105162707 LOC105162725 LOC105162733 LOC105162763 LOC105162793 LOC105162808 LOC105162811 LOC105162840 LOC105162845 LOC105162866 LOC105162875 LOC105162890 LOC105162908 LOC105162923 LOC105162927 LOC105162971 LOC105162997 LOC105162999 LOC105163096 LOC105163113 LOC105163168 LOC105163225
LOC105163228 LOC105163234 LOC105163271 LOC105163272 LOC105163273 LOC105163278 LOC105163281 LOC105163287 LOC105163314 LOC105163326 LOC105163336 LOC105163353 LOC105163362 LOC105163383 LOC105163384 LOC105163408 LOC105163450 LOC105163465 LOC105163471 LOC105163549 LOC105163550 LOC105163563 LOC105163568 LOC105163586 LOC105163611
LOC105163645 LOC105163648 LOC105163651 LOC105163667 LOC105163687 LOC105163711 LOC105163776 LOC105163789 LOC105163808 LOC105163853 LOC105163855 LOC105163867 LOC105163877 LOC105163930 LOC105163986 LOC105164002 LOC105164007 LOC105164060 LOC105164073 LOC105164136 LOC105164177 LOC105164181 LOC105164222 LOC105164235 LOC105164255
LOC105164277 LOC105164290 LOC105164384 LOC105164390 LOC105164410 LOC105164518 LOC105164613 LOC105164670 LOC105164678 LOC105164693 LOC105164705 LOC105164734 LOC105164771 LOC105164772 LOC105164818 LOC105164824 LOC105164825 LOC105164865 LOC105164868 LOC105164947 LOC105164953 LOC105164977 LOC105165013 LOC105165049 LOC105165065
LOC105165069 LOC105165091 LOC105165134 LOC105165135 LOC105165151 LOC105165168 LOC105165175 LOC105165262 LOC105165267 LOC105165273 LOC105165291 LOC105165314 LOC105165317 LOC105165326 LOC105165328 LOC105165335 LOC105165406 LOC105165410 LOC105165420 LOC105165423 LOC105165438 LOC105165449 LOC105165456 LOC105165486 LOC105165493
LOC105165510 LOC105165512 LOC105165514 LOC105165532 LOC105165558 LOC105165559 LOC105165594 LOC105165612 LOC105165618 LOC105165634 LOC105165676 LOC105165739 LOC105165843 LOC105165863 LOC105165879 LOC105165888 LOC105165932 LOC105165942 LOC105165962 LOC105165977 LOC105166001 LOC105166021 LOC105166056 LOC105166085 LOC105166090
LOC105166109 LOC105166140 LOC105166147 LOC105166156 LOC105166171 LOC105166175 LOC105166179 LOC105166272 LOC105166278 LOC105166325 LOC105166327 LOC105166376 LOC105166399 LOC105166418 LOC105166429 LOC105166472 LOC105166506 LOC105166511 LOC105166522 LOC105166551 LOC105166556 LOC105166566 LOC105166573 LOC105166583 LOC105166589
LOC105166602 LOC105166614 LOC105166638 LOC105166645 LOC105166668 LOC105166669 LOC105166697 LOC105166705 LOC105166735 LOC105166746 LOC105166755 LOC105166771 LOC105166779 LOC105166803 LOC105166814 LOC105166885 LOC105166907 LOC105166924 LOC105166937 LOC105166953 LOC105166956 LOC105166996 LOC105166997 LOC105167024 LOC105167033
LOC105167040 LOC105167043 LOC105167044 LOC105167046 LOC105167048 LOC105167065 LOC105167076 LOC105167112 LOC105167126 LOC105167139 LOC105167146 LOC105167160 LOC105167199 LOC105167216 LOC105167238 LOC105167293 LOC105167299 LOC105167309 LOC105167335 LOC105167386 LOC105167440 LOC105167450 LOC105167468 LOC105167472 LOC105167479
LOC105167483 LOC105167489 LOC105167493 LOC105167523 LOC105167526 LOC105167562 LOC105167577 LOC105167593 LOC105167598 LOC105167599 LOC105167603 LOC105167623 LOC105167640 LOC105167663 LOC105167705 LOC105167728 LOC105167739 LOC105167740 LOC105167744 LOC105167765 LOC105167834 LOC105167853 LOC105167854 LOC105167855 LOC105167974
LOC105167977 LOC105167979 LOC105167991 LOC105167992 LOC105168113 LOC105168120 LOC105168126 LOC105168127 LOC105168141 LOC105168186 LOC105168187 LOC105168193 LOC105168196 LOC105168209 LOC105168220 LOC105168230 LOC105168232 LOC105168236 LOC105168237 LOC105168256 LOC105168278 LOC105168288 LOC105168319 LOC105168327 LOC105168328
LOC105168330 LOC105168331 LOC105168376 LOC105168430 LOC105168471 LOC105168494 LOC105168557 LOC105168560 LOC105168573 LOC105168690 LOC105168692 LOC105168740 LOC105168744 LOC105168750 LOC105168756 LOC105168808 LOC105168812 LOC105168859 LOC105168946 LOC105168970 LOC105169067 LOC105169073 LOC105169086 LOC105169095 LOC105169137
LOC105169214 LOC105169219 LOC105169244 LOC105169247 LOC105169253 LOC105169324 LOC105169341 LOC105169401 LOC105169463 LOC105169471 LOC105169489 LOC105169490 LOC105169497 LOC105169526 LOC105169651 LOC105169666 LOC105169667 LOC105169689 LOC105169690 LOC105169805 LOC105169808 LOC105169887 LOC105169891 LOC105170013 LOC105170053
LOC105170069 LOC105170081 LOC105170103 LOC105170112 LOC105170119 LOC105170145 LOC105170160 LOC105170285 LOC105170293 LOC105170299 LOC105170306 LOC105170311 LOC105170315 LOC105170327 LOC105170450 LOC105170477 LOC105170493 LOC105170530 LOC105170541 LOC105170581 LOC105170596 LOC105170615 LOC105170622 LOC105170629 LOC105170654
LOC105170660 LOC105170662 LOC105170725 LOC105170761 LOC105170796 LOC105170804 LOC105170805 LOC105170842 LOC105170875 LOC105170890 LOC105170907 LOC105171056 LOC105171063 LOC105171149 LOC105171158 LOC105171162 LOC105171168 LOC105171172 LOC105171207 LOC105171292 LOC105171299 LOC105171305 LOC105171317 LOC105171344 LOC105171357
LOC105171362 LOC105171370 LOC105171383 LOC105171392 LOC105171423 LOC105171468 LOC105171477 LOC105171491 LOC105171494 LOC105171501 LOC105171549 LOC105171576 LOC105171591 LOC105171604 LOC105171658 LOC105171696 LOC105171715 LOC105171757 LOC105171762 LOC105171767 LOC105171800 LOC105171810 LOC105171814 LOC105171827 LOC105171833
LOC105171845 LOC105171848 LOC105171859 LOC105171870 LOC105171873 LOC105171875 LOC105171935 LOC105171959 LOC105172009 LOC105172074 LOC105172177 LOC105172214 LOC105172219 LOC105172235 LOC105172269 LOC105172276 LOC105172377 LOC105172379 LOC105172392 LOC105172393 LOC105172394 LOC105172405 LOC105172412 LOC105172416 LOC105172468
LOC105172498 LOC105172552 LOC105172597 LOC105172602 LOC105172610 LOC105172612 LOC105172613 LOC105172631 LOC105172649 LOC105172671 LOC105172687 LOC105172701 LOC105172706 LOC105172741 LOC105172794 LOC105172840 LOC105172860 LOC105172961 LOC105172962 LOC105172970 LOC105173024 LOC105173109 LOC105173119 LOC105173121 LOC105173128
LOC105173131 LOC105173188 LOC105173235 LOC105173241 LOC105173269 LOC105173282 LOC105173286 LOC105173311 LOC105173318 LOC105173343 LOC105173373 LOC105173375 LOC105173388 LOC105173419 LOC105173440 LOC105173445 LOC105173486 LOC105173528 LOC105173531 LOC105173537 LOC105173575 LOC105173584 LOC105173590 LOC105173600 LOC105173608
LOC105173650 LOC105173651 LOC105173664 LOC105173671 LOC105173675 LOC105173677 LOC105173685 LOC105173709 LOC105173766 LOC105173801 LOC105173821 LOC105173848 LOC105173863 LOC105173892 LOC105173914 LOC105173951 LOC105173975 LOC105173979 LOC105173992 LOC105174074 LOC105174079 LOC105174127 LOC105174138 LOC105174158 LOC105174159
LOC105174177 LOC105174182 LOC105174208 LOC105174245 LOC105174249 LOC105174266 LOC105174302 LOC105174321 LOC105174343 LOC105174348 LOC105174414 LOC105174415 LOC105174452 LOC105174481 LOC105174497 LOC105174506 LOC105174518 LOC105174521 LOC105174550 LOC105174574 LOC105174603 LOC105174605 LOC105174622 LOC105174632 LOC105174635
LOC105174653 LOC105174665 LOC105174674 LOC105174692 LOC105174720 LOC105174724 LOC105174739 LOC105174785 LOC105174793 LOC105174844 LOC105174894 LOC105174912 LOC105175001 LOC105175035 LOC105175040 LOC105175049 LOC105175063 LOC105175083 LOC105175084 LOC105175111 LOC105175147 LOC105175152 LOC105175176 LOC105175218 LOC105175236
LOC105175271 LOC105175292 LOC105175294 LOC105175309 LOC105175340 LOC105175343 LOC105175344 LOC105175359 LOC105175374 LOC105175402 LOC105175411 LOC105175423 LOC105175509 LOC105175563 LOC105175696 LOC105175763 LOC105175817 LOC105175818 LOC105175859 LOC105175900 LOC105175981 LOC105176000 LOC105176006 LOC105176018 LOC105176052
LOC105176056 LOC105176094 LOC105176099 LOC105176106 LOC105176109 LOC105176188 LOC105176240 LOC105176244 LOC105176258 LOC105176271 LOC105176285 LOC105176321 LOC105176322 LOC105176342 LOC105176368 LOC105176383 LOC105176385 LOC105176393 LOC105176403 LOC105176409 LOC105176437 LOC105176456 LOC105176463 LOC105176466 LOC105176474
LOC105176588 LOC105176615 LOC105176621 LOC105176627 LOC105176639 LOC105176688 LOC105176703 LOC105176725 LOC105176743 LOC105176744 LOC105176748 LOC105176750 LOC105176760 LOC105176778 LOC105176787 LOC105176788 LOC105176789 LOC105176800 LOC105176847 LOC105176876 LOC105176878 LOC105176917 LOC105176933 LOC105176940 LOC105176942
LOC105176956 LOC105177019 LOC105177057 LOC105177090 LOC105177198 LOC105177205 LOC105177249 LOC105177312 LOC105177385 LOC105177391 LOC105177406 LOC105177419 LOC105177468 LOC105177509 LOC105177522 LOC105177542 LOC105177549 LOC105177621 LOC105177622 LOC105177626 LOC105177715 LOC105177723 LOC105177758 LOC105177766 LOC105177802
LOC105177845 LOC105177868 LOC105177901 LOC105177919 LOC105178002 LOC105178081 LOC105178085 LOC105178187 LOC105178190 LOC105178198 LOC105178215 LOC105178222 LOC105178270 LOC105178272 LOC105178278 LOC105178282 LOC105178346 LOC105178418 LOC105178430 LOC105178453 LOC105178488 LOC105178537 LOC105178559 LOC105178561 LOC105178578
LOC105178599 LOC105178627 LOC105178707 LOC105178710 LOC105178750 LOC105178813 LOC105178827 LOC105178875 LOC105178900 LOC105178901 LOC105178957 LOC105178969 LOC105179025 LOC105179114 LOC105179148 LOC105179180 LOC105179209 LOC105179221 LOC105179239 LOC105179248 LOC105179272 LOC105179274 LOC105179297 LOC105179340 LOC105179346
LOC105179347 LOC105179412 LOC105179414 LOC105179453 LOC105179462 LOC105179469 LOC105179501 LOC105179576 LOC105179630 LOC105179701 LOC105179710 LOC105179721 LOC105179752 LOC105179806 LOC105179829 LOC105179843 LOC105179915 LOC105179925 LOC105179952 LOC105179965 LOC105179973 LOC105180040 LOC105180051 LOC105180055 LOC105180056
LOC105180106 LOC105180138 LOC105180140 LOC105180171 LOC105180195 LOC105180211 LOC105180250 LOC105180270 LOC105180345 rpl33 rps14 rps7 rrn23 rrn4.5 rrn5 tRNA-Ala tRNA-Arg tRNA-Asp tRNA-fM tRNA-Leu tRNA-Ser TRNAA-UGC TRNAC-GCA TRNAE-UUC TRNAG-UCC
TRNAI-AAU TRNAI-UAU TRNAK-CUU TRNAK-UUU TRNAL-CAA TRNAL-UAA TRNAM-CAU TRNAN-GUU TRNAP-CGG TRNAQ-CUG TRNAQ-UUG TRNAS-AGA TRNAS-CGA TRNAS-GGA TRNAS-UGA TRNAT-CGU TRNAV-CAC
